Pathway: Alanine, aspartate and glutamate metabolism - Phytohabitans flavus
KEGG pathway pfla00250
Organism: Phytohabitans flavus (Prokaryotes > Bacteria > Actinomycetota > Phytohabitans)
Derived from the reference map by orthology, which does not show that the pathway is active here.
Class: Metabolism > Amino acid metabolism

GABA (gamma-Aminobutyrate) shunt (module M00027, partly present)
Step 1: L-Glutamate => 4-Aminobutanoate. Reaction R00261. No gene is listed for this step.
Step 2: 4-Aminobutanoate <=> Succinate semialdehyde. 4-Aminobutanoate + 2-Oxoglutarate <=> Succinate semialdehyde + L-Glutamate (R01648, EC 2.6.1.19). Catalysed by 4-aminobutyrate aminotransferase: Pflav_048840; 4-aminobutyrate aminotransferase / (S)-3-amino-2-methylpropionate transaminase / 5-aminovalerate transaminase: gabT (Pflav_061780).
Step 3: Succinate semialdehyde => Succinate. Succinate semialdehyde + NAD+ + H2O <=> Succinate + NADH + H+ (R00713, EC 1.2.1.16). Catalysed by succinate-semialdehyde dehydrogenase / glutarate-semialdehyde dehydrogenase: Pflav_012200, Pflav_024040, Pflav_083900. Alternatively: Succinate semialdehyde + NADP+ + H2O <=> Succinate + NADPH + H+ (R00714, EC 1.2.1.16, 1.2.1.79). Catalysed by succinate-semialdehyde dehydrogenase / glutarate-semialdehyde dehydrogenase: Pflav_012200, Pflav_024040, Pflav_083900.

Further reactions
* L-Glutamate <=> Ammonia + 2-Oxoglutarate. L-Glutamate + NAD+ + H2O <=> 2-Oxoglutarate + Ammonia + NADH + H+ (R00243, EC 1.4.1.2, 1.4.1.3). Catalysed by glutamate dehydrogenase (NAD(P)+): Pflav_090010; glutamate dehydrogenase: Pflav_084440.
* L-Glutamate <=> Ammonia + 2-Oxoglutarate. L-Glutamate + NADP+ + H2O <=> 2-Oxoglutarate + Ammonia + NADPH + H+ (R00248, EC 1.4.1.13, 1.4.1.3). Catalysed by glutamate dehydrogenase (NAD(P)+): Pflav_090010; glutamate synthase (NADPH) large chain: gltB (Pflav_003800); glutamate synthase (NADPH) small chain: gltD (Pflav_003810).
* L-Glutamine + 2-Oxoglutarate => L-Glutamate. 2 L-Glutamate + NADP+ <=> L-Glutamine + 2-Oxoglutarate + NADPH + H+ (R00114, EC 1.4.1.13). Catalysed by glutamate synthase (NADPH) large chain: gltB; glutamate synthase (NADPH) small chain: gltD.
* L-Glutamate => L-Glutamine. ATP + L-Glutamate + Ammonia <=> ADP + Orthophosphate + L-Glutamine (R00253, EC 6.3.1.2). Catalysed by glutamine synthetase: glnA (Pflav_053970), Pflav_054110, Pflav_042790, Pflav_087020.
* L-Glutamine => Ammonia + L-Glutamate. L-Glutamine + H2O <=> L-Glutamate + Ammonia (R00256, EC 3.5.1.2, 6.3.5.5). Catalysed by carbamoyl-phosphate synthase large subunit: carB (Pflav_006890); carbamoyl-phosphate synthase small subunit: Pflav_006870; phosphoribosylformylglycinamidine synthase subunit PurQ / glutaminase: purL (Pflav_071590).
* L-Glutamine => Carbamoyl phosphate. 2 ATP + L-Glutamine + HCO3- + H2O <=> 2 ADP + Orthophosphate + L-Glutamate + Carbamoyl phosphate (R00575, EC 6.3.5.5). Catalysed by carbamoyl-phosphate synthase large subunit: carB; carbamoyl-phosphate synthase small subunit: Pflav_006870.
* L-Glutamine => D-Glucosamine 6-phosphate. L-Glutamine + D-Fructose 6-phosphate <=> L-Glutamate + D-Glucosamine 6-phosphate (R00768, EC 2.6.1.16). Catalysed by glutamine---fructose-6-phosphate transaminase (isomerizing): glmS (Pflav_078440), Pflav_080640.
* L-Glutamine => 5-Phosphoribosylamine. 5-Phosphoribosylamine + Diphosphate + L-Glutamate <=> L-Glutamine + 5-Phospho-alpha-D-ribose 1-diphosphate + H2O (R01072, EC 2.4.2.14). Catalysed by amidophosphoribosyltransferase: purF (Pflav_071660).
* (S)-1-Pyrroline-5-carboxylate <=> L-Glutamate. (S)-1-Pyrroline-5-carboxylate + NAD+ + 2 H2O <=> L-Glutamate + NADH + H+ (R00707, EC 1.2.1.88). Catalysed by 1-pyrroline-5-carboxylate dehydrogenase: putA_1 (Pflav_061380).
* (S)-1-Pyrroline-5-carboxylate <=> L-Glutamate. (S)-1-Pyrroline-5-carboxylate + NADP+ + 2 H2O <=> L-Glutamate + NADPH + H+ (R00708, EC 1.2.1.88). Catalysed by 1-pyrroline-5-carboxylate dehydrogenase: putA_1.
* Pyruvate => L-Alanine. L-Alanine + NAD+ + H2O <=> Pyruvate + Ammonia + NADH + H+ (R00396, EC 1.4.1.1). Catalysed by alanine dehydrogenase: Pflav_008460.
* L-Aspartate => Oxaloacetate. L-Aspartate + H2O + Oxygen <=> Oxaloacetate + Ammonia + Hydrogen peroxide (R00357, EC 1.4.3.16). Catalysed by L-aspartate oxidase: nadB (Pflav_067350).
* L-Asparagine => L-Aspartate. L-Asparagine + H2O <=> L-Aspartate + Ammonia (R00485, EC 3.5.1.1). Catalysed by L-asparaginase: Pflav_050740.
* L-Aspartate <=> L-Asparagine. ATP + L-Aspartate + L-Glutamine + H2O <=> AMP + Diphosphate + L-Asparagine + L-Glutamate (R00578, EC 6.3.5.4). Catalysed by asparagine synthase (glutamine-hydrolysing): asnB (Pflav_049280).
* L-Aspartate => N6-(1,2-Dicarboxyethyl)-AMP. GTP + IMP + L-Aspartate <=> GDP + Orthophosphate + N6-(1,2-Dicarboxyethyl)-AMP (R01135, EC 6.3.4.4). Catalysed by adenylosuccinate synthase: purA (Pflav_068730).
* N6-(1,2-Dicarboxyethyl)-AMP => Fumarate. N6-(1,2-Dicarboxyethyl)-AMP <=> Fumarate + AMP (R01083, EC 4.3.2.2). Catalysed by adenylosuccinate lyase: Pflav_071530.
* L-Aspartate => N-(L-Arginino)succinate. ATP + L-Citrulline + L-Aspartate <=> AMP + Diphosphate + N-(L-Arginino)succinate (R01954, EC 6.3.4.5). Catalysed by argininosuccinate synthase: argG (Pflav_007400).
* N-(L-Arginino)succinate => Fumarate. N-(L-Arginino)succinate <=> Fumarate + L-Arginine (R01086, EC 4.3.2.1). Catalysed by argininosuccinate lyase: Pflav_007420.

Compounds on the reference map, across all species
Ammonia; Pyruvate; L-Glutamate; 2-Oxoglutarate; Oxaloacetate; L-Alanine; Succinate; L-Aspartate; L-Glutamine; Fumarate; L-Asparagine; Citrate; Carbamoyl phosphate; Succinate semialdehyde; 4-Aminobutanoate; D-Glucosamine 6-phosphate; D-Aspartate; N-Carbamoyl-L-aspartate; 2-Oxoglutaramate; N-Acetyl-L-aspartate; 2-Oxosuccinamate; 5-Phosphoribosylamine; N-(L-Arginino)succinate; N6-(1,2-Dicarboxyethyl)-AMP; (S)-1-Pyrroline-5-carboxylate; N-Acetylaspartylglutamate; beta-Citryl-L-glutamate; N-Acetylaspartylglutamylglutamate

Related pathways
* Glycolysis / Gluconeogenesis; Citrate cycle (TCA cycle); Arginine biosynthesis; Purine metabolism; Pyrimidine metabolism; Glycine, serine and threonine metabolism; Monobactam biosynthesis; Lysine biosynthesis; Arginine and proline metabolism; Histidine metabolism; beta-Alanine metabolism; Cyanoamino acid metabolism; D-Amino acid metabolism; Glutathione metabolism; Amino sugar and nucleotide sugar metabolism; Pyruvate metabolism; Glyoxylate and dicarboxylate metabolism; Butanoate metabolism; C5-Branched dibasic acid metabolism; Nicotinate and nicotinamide metabolism; Pantothenate and CoA biosynthesis; Porphyrin metabolism; Nitrogen metabolism
